NADH repair

Organism: Solanum pennellii
Source: SpennelliiCyc enzyme list, placed on PMN pathways by enzyme name (computationally predicted pathway/genome database)

Reactions in order:
1. NADH + H2O => (R)-NADHX (RXN-12754; spontaneous)
2. (R)-NADHX => (S)-NADHX (EC 5.1.99.6; RXN-12752)
   enzyme: NADHX epimerase, encoded by Sopen03g032820, Sopen03g032830
3. NADH + H2O => (S)-NADHX (RXN-12753; spontaneous)
4. ATP + (S)-NADHX => H+ + phosphate + NADH + ADP (EC 4.2.1.93; 4.2.1.93-RXN)
   enzyme: ATP-dependent NADH-hydrate dehydratase, encoded by Sopen01g031620
   follows step 2

Genes (3): Sopen03g032820, Sopen03g032830, Sopen01g031620

Identifier: PWY-6938
Pathway class: Generation of Precursor Metabolites and Energy
Evidence in the reference record: computational

Summary (from the reference record of this pathway):
Studies in the 1950's have shown that glyceraldehyde 3-phosphate dehydrogenase slowly catalyzes the formation of a hydrated form of NADH, called NADHX, from NADH [PMID 13174589]. The equilibrium of this hydration reaction is in favor (100/1) of the hydrated form [PMID 3061454], making the reaction virtually irreversible. In addition, NADHX can be formed spontaneously from NADH under slightly acidic conditions.

NADHX and NADPHX are inhibitors of several dehydrogenases [PMID 9851831] and it is thus important to eliminate them. This is achieved by the enzyme ATP-dependent NAD(P)H-hydrate dehydratase which has been originally described from yeast [Meinhart56]. Upon identification of the yeast enzyme it was found that homologs are found in the overwhelming majority of eukaryotes and prokaryotes. The human and yeast enzymes also accept (S)-NADPHX, with higher maximal activity [PMID 21994945].

Since both (R)-NADHX and (S)-NADHX are formed, but ATP-dependent NAD(P)H-hydrate dehydratase can only accept the S-form, the R form needs to be epimerized to the S-form before it can converted back to NADH. This is achieved by the enzyme NADHX epimerase [PMID 21994945].

While the two enzymes are encoded by two different genes in yeast and humans, in Escherichia coli a single bifunctional protein (encoded by the YjeF gene) is responsible for catalyzing both reactions. However, that protein differs from the eukaryotic proteins by using ADP rather than ATP to drive the dehydration reaction [PMID 21994945].
